# Protein translocation > endoplasmic reticulum > co-translational insertion system > SRP (signal recognition particle) receptor complex > component SR-alpha

Organism: Quercus lobata
Source: MapMan bin assignment (PLAZA 5.0)

Genes assigned to this bin (2):
- LOC115977265 (signal recognition particle receptor subunit alpha-like)
- LOC115976329 (signal recognition particle receptor subunit alpha-like)

Identifier: 23.3.1.2.1
Parent bin: Protein translocation > endoplasmic reticulum > co-translational insertion system > SRP (signal recognition particle) receptor complex
